Secondary metabolism > phenolics > flavonoid biosynthesis > chalcones
Quercus lobata, MapMan bin assignment (PLAZA 5.0)

Identifier: 9.2.2.2
Parent bin: Secondary metabolism > phenolics > flavonoid biosynthesis
Child terms with annotated genes: Secondary metabolism > phenolics > flavonoid biosynthesis > chalcones > chalcone synthase activity (4)

Secondary metabolism > phenolics > flavonoid biosynthesis > chalcones > chalcone synthase activity (4):
- LOC115981675 (Kelch repeat-containing F-box family protein)
- LOC115994574 (chalcone synthase 1)
- QL08p040849
- TT4 (Chalcone and stilbene synthase family protein)
